# Pentose phosphate pathway - Liberibacter crescens
KEGG pathway lcc00030
Organism: Liberibacter crescens (Prokaryotes > Bacteria > Alphaproteobacteria > Liberibacter)
Genes are placed on KEGG's reference pathway by orthology. The organism may not use every step.
Class: Metabolism > Carbohydrate metabolism

The pentose phosphate pathway is a process of glucose turnover that produces NADPH as reducing equivalents and pentoses as essential parts of nucleotides. There are two different phases in the pathway. One is irreversible oxidative phase in which glucose-6P is converted to ribulose-5P by oxidative decarboxylation, and NADPH is generated. The other is reversible non-oxidative phase in which phosphorylated sugars are interconverted to generate xylulose-5P, ribulose-5P, and ribose-5P. Phosphoribosyl pyrophosphate (PRPP) formed from ribose-5P is an activated compound used in the biosynthesis of histidine and purine/pyrimidine nucleotides. This pathway map also shows the Entner-Doudoroff pathway where 6-P-gluconate is dehydrated and then cleaved into pyruvate and glyceraldehyde-3P.

Pentose phosphate pathway (Pentose phosphate cycle) (module M00004, complete in this genome)
Step 1: beta-D-Glucose 6-phosphate => D-Glucono-1,5-lactone 6-phosphate. beta-D-Glucose 6-phosphate + NADP+ <=> D-Glucono-1,5-lactone 6-phosphate + NADPH + H+ (R02736, EC 1.1.1.363, 1.1.1.49). Catalysed by glucose-6-phosphate 1-dehydrogenase: B488_03930. Alternatively: beta-D-Glucose 6-phosphate + NAD+ <=> D-Glucono-1,5-lactone 6-phosphate + NADH + H+ (R10907, EC 1.1.1.363). Catalysed by glucose-6-phosphate 1-dehydrogenase: B488_03930.
Step 2: D-Glucono-1,5-lactone 6-phosphate => 6-Phospho-D-gluconate. D-Glucono-1,5-lactone 6-phosphate + H2O <=> 6-Phospho-D-gluconate (R02035, EC 3.1.1.31). Catalysed by 6-phosphogluconolactonase: B488_03920.
Step 3: 6-Phospho-D-gluconate => D-Ribulose 5-phosphate. 6-Phospho-D-gluconate + NADP+ <=> D-Ribulose 5-phosphate + CO2 + NADPH + H+ (R01528, EC 1.1.1.44). Catalysed by 6-phosphogluconate dehydrogenase: B488_12730. Alternatively: 6-Phospho-D-gluconate + NAD+ <=> D-Ribulose 5-phosphate + CO2 + NADH + H+ (R10221, EC 1.1.1.343). Catalysed by 6-phosphogluconate dehydrogenase: B488_12730.
Step 4: D-Ribulose 5-phosphate <=> D-Xylulose 5-phosphate (R01529, EC 5.1.3.1). Catalysed by ribulose-phosphate 3-epimerase: B488_05370.
Step 5: From the product of step 3: D-Ribulose 5-phosphate <=> D-Ribose 5-phosphate. D-Ribose 5-phosphate <=> D-Ribulose 5-phosphate (R01056, EC 5.3.1.6). Catalysed by ribose 5-phosphate isomerase A: B488_07390.
Step 6: D-Ribose 5-phosphate + D-Xylulose 5-phosphate <=> Sedoheptulose 7-phosphate + D-Glyceraldehyde 3-phosphate. Sedoheptulose 7-phosphate + D-Glyceraldehyde 3-phosphate <=> D-Ribose 5-phosphate + D-Xylulose 5-phosphate (R01641, EC 2.2.1.1). Catalysed by transketolase: B488_12190.
Step 7: Sedoheptulose 7-phosphate + D-Glyceraldehyde 3-phosphate <=> D-Erythrose 4-phosphate + D-Fructose 6-phosphate (R08575, EC 2.2.1.2). Catalysed by transaldolase: B488_09590.
Step 8: D-Erythrose 4-phosphate + D-Xylulose 5-phosphate <=> D-Fructose 6-phosphate + D-Glyceraldehyde 3-phosphate. D-Fructose 6-phosphate + D-Glyceraldehyde 3-phosphate <=> D-Erythrose 4-phosphate + D-Xylulose 5-phosphate (R01067, EC 2.2.1.1). Catalysed by transketolase: B488_12190.
Step 9: D-Fructose 6-phosphate <=> alpha-D-Glucose 6-phosphate. alpha-D-Glucose 6-phosphate <=> D-Fructose 6-phosphate (R13199, EC 5.3.1.9). Catalysed by glucose-6-phosphate isomerase: B488_12780.
Step 10: alpha-D-Glucose 6-phosphate <=> beta-D-Glucose 6-phosphate (R02739, EC 5.3.1.9). Catalysed by glucose-6-phosphate isomerase: B488_12780.

Further reactions
* D-Fructose 1,6-bisphosphate <=> D-Glyceraldehyde 3-phosphate. D-Fructose 1,6-bisphosphate <=> Glycerone phosphate + D-Glyceraldehyde 3-phosphate (R01068, EC 4.1.2.13). Catalysed by fructose-bisphosphate aldolase, class I: B488_12160.
* D-Ribose 5-phosphate <=> 5-Phospho-alpha-D-ribose 1-diphosphate. ATP + D-Ribose 5-phosphate <=> AMP + 5-Phospho-alpha-D-ribose 1-diphosphate (R01049, EC 2.7.6.1). Catalysed by ribose-phosphate pyrophosphokinase: B488_12360.
* D-Fructose 6-phosphate <=> D-Fructose 1,6-bisphosphate. Diphosphate + D-Fructose 6-phosphate <=> Orthophosphate + D-Fructose 1,6-bisphosphate (R00764, EC 2.7.1.90). Catalysed by diphosphate-dependent phosphofructokinase: B488_09230.
* alpha-D-Glucose 6-phosphate <=> beta-D-Fructose 6-phosphate (R02740, EC 5.3.1.9). Catalysed by glucose-6-phosphate isomerase: B488_12780.
* alpha-D-Ribose 1-phosphate <=> D-Ribose 5-phosphate (R01057, EC 5.4.2.2). Catalysed by phosphoglucomutase: B488_06740.

Modules complete in this genome
* Pentose phosphate pathway (Pentose phosphate cycle) (M00004)
* PRPP biosynthesis, ribose-5P => PRPP (M00005)
* Pentose phosphate pathway, oxidative phase, glucose-6P => ribulose-5P (M00006)
* Pentose phosphate pathway, non-oxidative phase, fructose-6P => ribose-5P (M00007)
